Target: Nfkbia
Organism: Rattus norvegicus (translated from human by orthology)
Identifier: Q63746
Protein name: NF-kappa-B inhibitor alpha

Regulation collected from pathway and interaction resources:
- Phosphorylation at Ser32 by A6IW61 [BEL-Large-Corpus, HPRD, KEA, PhosphoSite, REACH, Reactome, SIGNOR, Sparser, phosphoELM; PMID 10723127, 16319058, 8601309, 9214631, 9721103, 10398585, 12138192, 12403772, 16007147, 7796813, 8657102, 10882136, 11815618, 11858955, 11923072, 14751757, 15210742, 17322026, 17615396, 17693123, 18657515, 20001801, 21490922, 22579987, 22953243, 23328071, 23707515, 23970940, 24386391, 24586253, 24911653, 25082354, 25133483, 25753787, 27682876, 28086098, 28107677, 29139553, 33348917, 33375283, 33838472, 9346241, 9632633, 9689078]; Chuk [HPRD, KEA, PhosphoSite, REACH, RLIMS-P, SIGNOR, Sparser, dbPTM, phosphoELM; PMID 10398585, 10421793, 10723127, 12138192, 12403772, 16007147, 7796813, 8601309, 8657102, 9214631, 9721103, 10882136, 11858955, 11923072, 14751757, 15210742, 15939554, 18794072, 20484017, 21490922, 22953243, 23970940, 25133483, 26930276, 27682876, 28107677, 32457070, 33348917, 9244310, 9346241, 9509763, 9632633, 10329681]; A6IC17 [HPRD, KEA, PhosphoSite, REACH, RLIMS-P, SIGNOR, Sparser, dbPTM, phosphoELM; PMID 10398585, 10421793, 10723127, 12138192, 12403772, 16007147, 7796813, 8601309, 8657102, 9214631, 9721103, 10882136, 11858955, 11923072, 14751757, 15210742, 15939554, 18794072, 20484017, 21490922, 22953243, 23970940, 25133483, 26930276, 27682876, 28107677, 32457070, 33348917, 9244310, 9346241, 9509763, 9632633, 10329681]; Rps6ka1 [HPRD, KEA, PhosphoSite, REACH, RLIMS-P, SIGNOR, Sparser, phosphoELM; PMID 10723127, 8601309, 9214631, 9721103, 10398585, 12138192, 12403772, 16007147, 7796813, 8657102, 10411321, 10882136, 11152962]; Csnk2a1 [HPRD, KEA, PhosphoSite, RLIMS-P, SIGNOR, phosphoELM; PMID 10398585, 10723127, 12138192, 12403772, 16007147, 7796813, 8601309, 8657102, 9214631, 9721103]; Csnk2a2 [HPRD, KEA, PhosphoSite, SIGNOR, phosphoELM; PMID 10398585, 10723127, 12138192, 12403772, 16007147, 7796813, 8601309, 8657102, 9214631, 9721103]; A0A0G2K100 [HPRD, KEA, PhosphoSite, RLIMS-P, SIGNOR, phosphoELM; PMID 10723127, 8601309, 9214631, 9721103, 10398585, 12138192, 12403772, 16007147, 7796813, 8657102]; A6HJQ8 [HPRD, KEA, PhosphoSite, phosphoELM; PMID 10398585, 10723127, 12138192, 12403772, 16007147, 7796813, 8601309, 8657102, 9214631, 9721103]; Rps6ka3 [HPRD, KEA, PhosphoSite, REACH, SIGNOR, Sparser, phosphoELM; PMID 17570479, 20385620, 23936765, 26253302, 28314444]; Ikbkg [HPRD, KEA, PhosphoSite, REACH, SIGNOR, Sparser, phosphoELM; PMID 16319058, 18207244, 22435544, 9346241]; A0A8I5ZXM5 [NCI-PID, PhosphoSite, REACH, SIGNOR; PMID 17308110, 23993973]; Aurkc [PhosphoSite, REACH, RLIMS-P, SIGNOR, Sparser; PMID 29050234, 34030642]; Aurka [SIGNOR; PMID 23993973]; Ikbkb [PhosphoSite, SIGNOR; PMID 11815618]; Rps6ka1 [PhosphoSite, SIGNOR; PMID 10398585]; Eif2ak2 [SIGNOR; PMID 10723127]; Rps6ka2 [SIGNOR; PMID 20385620]; Mapk15 [PhosphoSite, REACH, Sparser; PMID 28467781]; A6IH00 [HPRD, PhosphoSite, phosphoELM]; Stk4 [PhosphoSite]; F7FJ32 [HPRD, PhosphoSite, phosphoELM]; Aurkb [PhosphoSite]
- Phosphorylation at Ser36 by A6IW61 [HPRD, KEA, NCI-PID, PhosphoSite, REACH, RLIMS-P, Reactome, SIGNOR, Sparser, phosphoELM; PMID 10398585, 10421793, 10783893, 12138192, 12403772, 16007147, 7796813, 8601309, 8657102, 9721103, 10527519, 10882136, 11356195, 11815618, 11858955, 11923072, 14751757, 18657515, 20001801, 23970940, 24386391, 24586253, 25082354, 25753787, 28086098, 29139553, 33348917, 33838472, 9271416, 9346241, 9346485, 9632633, 9689078]; Chuk [BEL-Large-Corpus, HPRD, KEA, PhosphoSite, REACH, RLIMS-P, SIGNOR, Sparser, dbPTM, phosphoELM; PMID 10398585, 10421793, 10783893, 12138192, 12403772, 16007147, 7796813, 8601309, 8657102, 9721103, 10882136, 11858955, 11923072, 14751757, 20484017, 23970940, 32457070, 33348917, 9244310, 9346241, 9509763, 9632633, 9689078, 10329681]; A6IC17 [BEL-Large-Corpus, HPRD, KEA, PhosphoSite, REACH, RLIMS-P, SIGNOR, Sparser, phosphoELM; PMID 10398585, 10421793, 10783893, 12138192, 12403772, 16007147, 7796813, 8601309, 8657102, 9721103, 10740266, 10882136, 11312120, 11815618, 15939554, 16199137, 18794072, 25133483]; A6IH00 [HPRD, KEA, PhosphoSite, SIGNOR, phosphoELM; PMID 10783893, 8601309, 9721103, 10398585, 10421793, 12138192, 12403772, 16007147, 7796813, 8657102, 11815618]; Csnk2a1 [HPRD, KEA, PhosphoNetworks, PhosphoSite, SIGNOR, phosphoELM; PMID 10398585, 10421793, 10783893, 12138192, 12403772, 16007147, 7796813, 8601309, 8657102, 9721103]; Csnk2a2 [HPRD, KEA, PhosphoSite, SIGNOR, phosphoELM; PMID 10398585, 10421793, 10783893, 12138192, 12403772, 16007147, 7796813, 8601309, 8657102, 9721103]; A6HJQ8 [HPRD, KEA, PhosphoSite, phosphoELM; PMID 10398585, 10421793, 10783893, 12138192, 12403772, 16007147, 7796813, 8601309, 8657102, 9721103]; Ikbkg [REACH, SIGNOR, Sparser; PMID 22435544, 9346241]; Ikbkb [PhosphoSite, SIGNOR; PMID 11815618]; Mapk15 [PhosphoSite, REACH, RLIMS-P, Sparser; PMID 28467781]; Rps6ka1 [PhosphoSite]; Stk4 [PhosphoSite]
- Dephosphorylation at Tyr42 by Ptpn1 [SIGNOR; PMID 8940099]
- Phosphorylation at Tyr42 by Src [HPRD, KEA, Li2012, NCI-PID, PhosphoSite, REACH, RLIMS-P, SIGNOR, Sparser, phosphoELM; PMID 12429743, 8797825, 9792645, 12432072, 14991073, 18675321, 21459462, 24101387, 24216290, 24637265, 25671697, 34459125]; Lck [HPRD, KEA, NCI-PID, PhosphoNetworks, PhosphoSite, SIGNOR, phosphoELM; PMID 12429743, 8797825, 9792645, 12432072, 17570479, 14534291]; A6I5Y6 [dbPTM; PMID 8797825]; Lck [SIGNOR; PMID 14534291]; Ptpn1 [SIGNOR; PMID 8940099]; Ptpn13 [SIGNOR; PMID 11106428]; Insr [HPRD, PhosphoSite, phosphoELM]
- Phosphorylation at Ser283 by Csnk2a1 [SIGNOR; PMID 8622692]
- Phosphorylation at Ser288 by Csnk2a1 [SIGNOR; PMID 8622692]
- Phosphorylation at Thr291 by Csnk2a1 [SIGNOR; PMID 8622692]
- Phosphorylation at Ser293 by Csnk2a1 [SIGNOR; PMID 8622692]